Pathway: Cationic antimicrobial peptide (CAMP) resistance - Neotabrizicola shimadae
KEGG pathway nsm01503
Organism: Neotabrizicola shimadae (Prokaryotes > Bacteria > Alphaproteobacteria > Neotabrizicola)
Genes are placed on KEGG's reference pathway by orthology. The organism may not use every step.
Class: Human Diseases > Drug resistance: antimicrobial

[Interactions and regulation (reference wiring, genes placed by orthology)]
- JO391_12815 [prtC]/JO391_00640 [prtC]/JO391_05690 [prtC] inhibits LL-37.
- JO391_18285 [acrA] binds JO391_18290 [acrB]/JO391_09695 [acrB].
- The complex of JO391_18285 [acrA] + JO391_18290 [acrB]/JO391_09695 [acrB] binds JO391_08795 [tolC].
- lpxA activates KDO2-lipid A.

[Genes]
- JO391_12815: calcium-binding protein [K01406; EC 3.4.24.40]
- JO391_00640: calcium-binding protein [K01406; EC 3.4.24.40]
- JO391_05690: M10 family metallopeptidase C-terminal domain-containing protein [K01406; EC 3.4.24.40]
- JO391_07880: N-acetylmuramoyl-L-alanine amidase [K01448; EC 3.5.1.28]
- JO391_01665: DegQ family serine endoprotease [K04771; EC 3.4.21.107]
- JO391_02160: trypsin-like peptidase domain-containing protein [K04771; EC 3.4.21.107]
- JO391_18285: efflux RND transporter periplasmic adaptor subunit [K03585]
- JO391_18290: efflux RND transporter permease subunit [K18138]
- JO391_09695: efflux RND transporter permease subunit [K18138]
- JO391_08795: TolC family outer membrane protein [K12340]
- lpxA (JO391_08365): acyl-ACP--UDP-N-acetylglucosamine O-acyltransferase [K00677; EC 2.3.1.129]
